Chromatin organisation > DNA methylation > ROS1-mediated DNA demethylation > ROS1-recruitment complex
Beta vulgaris, MapMan bin assignment (PLAZA 5.0)

Identifier: 12.5.3.2
Parent bin: Chromatin organisation > DNA methylation > ROS1-mediated DNA demethylation
Child terms with annotated genes: Chromatin organisation > DNA methylation > ROS1-mediated DNA demethylation > ROS1-recruitment complex > methylation reader component MBD7 (1); Chromatin organisation > DNA methylation > ROS1-mediated DNA demethylation > ROS1-recruitment complex > component IDM2/IDM3 (1); Chromatin organisation > DNA methylation > ROS1-mediated DNA demethylation > ROS1-recruitment complex > transposon-derived factor HDP1 (1); Chromatin organisation > DNA methylation > ROS1-mediated DNA demethylation > ROS1-recruitment complex > transposon-derived factor HDP2 (1)

Chromatin organisation > DNA methylation > ROS1-mediated DNA demethylation > ROS1-recruitment complex > methylation reader component MBD7 (1):
EL10Ac7g15965

Chromatin organisation > DNA methylation > ROS1-mediated DNA demethylation > ROS1-recruitment complex > component IDM2/IDM3 (1):
EL10Ac4g09334

Chromatin organisation > DNA methylation > ROS1-mediated DNA demethylation > ROS1-recruitment complex > transposon-derived factor HDP1 (1):
EL10Ac4g07826

Chromatin organisation > DNA methylation > ROS1-mediated DNA demethylation > ROS1-recruitment complex > transposon-derived factor HDP2 (1):
EL10Ac2g03684
